One subsystem of AGORA2 Paraburkholderia sediminicola LMG 24238, a genome-scale metabolic model of Paraburkholderia sediminicola LMG 24238, version 2.01: 12 reactions and 14 genes.
Reactions are grouped by the subsystem they have in other AGORA2 strains.

1. adenylsuccinate lyase, EC 4.3.2.2
   N6-(1,2-Dicarboxyethyl)-AMP ⇌ AMP + Fumarate  (cytoplasm)
   Genes: BLT79_RS22135 or BLT79_RS14135

2. adenylosuccinate lyase, EC 4.3.2.2
   (S)-2-[5-Amino-1-(5-phospho-D-ribosyl)imidazole-4-carboxamido]succinate ⇌ 5-Amino-1-(5-Phospho-D-ribosyl)imidazole-4-carboxamide + Fumarate  (cytoplasm)
   Genes: BLT79_RS14135 or BLT79_RS22135

3. Phosphoribosylaminoimidazolecarboxamide Formyltransferase, EC 2.1.2.3
   10-Formyltetrahydrofolate + 5-Amino-1-(5-Phospho-D-ribosyl)imidazole-4-carboxamide ⇌ 5-Formamido-1-(5-phospho-D-ribosyl)imidazole-4-carboxamide + 5,6,7,8-Tetrahydrofolate  (cytoplasm)
   Genes: BLT79_RS14020 and BLT79_RS14020

4. IMP Cyclohydrolase, EC 2.1.2.3, 3.5.4.10
   Water + IMP ⇌ 5-Formamido-1-(5-phospho-D-ribosyl)imidazole-4-carboxamide  (cytoplasm)
   Genes: BLT79_RS14020 and BLT79_RS14020

5. Glutamine Phosphoribosyldiphosphate Amidotransferase, EC 2.4.2.14
   L-glutamine + Water + 5-Phospho-alpha-D-ribose 1-diphosphate → L-glutamate + Diphosphate + 5-Phospho-beta-D-ribosylamine  (cytoplasm)
   Genes: BLT79_RS13120

6. phosphoribosylglycinamide synthetase, EC 6.3.4.13
   ATP + Glycine + 5-Phospho-beta-D-ribosylamine → ADP + N1-(5-Phospho-D-ribosyl)glycinamide + proton + hydrogenphosphate  (cytoplasm)
   Genes: BLT79_RS10370

7. phosphoribosylglycinamide formyltransferase, irreversible, EC 2.1.2.2
   10-Formyltetrahydrofolate + N1-(5-Phospho-D-ribosyl)glycinamide → N2-Formyl-N1-(5-phospho-D-ribosyl)glycinamide + proton + 5,6,7,8-Tetrahydrofolate  (cytoplasm)
   Genes: BLT79_RS02245

8. Phosphoribosylformylglycinamidine Synthase, EC 6.3.5.3
   ATP + N2-Formyl-N1-(5-phospho-D-ribosyl)glycinamide + L-glutamine + Water → ADP + 2-(Formamido)-N1-(5-phospho-D-ribosyl)acetamidine + L-glutamate + proton + hydrogenphosphate  (cytoplasm)
   Genes: unknown gene and (BLT79_RS00210 or BLT79_RS27910 or BLT79_RS01460) and BLT79_RS01460

9. phosphoribosylaminoimidazole synthase, EC 6.3.3.1
   ATP + 2-(Formamido)-N1-(5-phospho-D-ribosyl)acetamidine → ADP + 5-amino-1-(5-phospho-D-ribosyl)imidazole + 2 proton + hydrogenphosphate  (cytoplasm)
   Genes: BLT79_RS08415

10. Phosphoribosylaminoimidazole carboxylase, EC 4.1.1.21
   5-amino-1-(5-phospho-D-ribosyl)imidazole + ATP + Bicarbonate → 5-amino-1-(5-phospho-D-ribosyl)imidazole-4-carboxylate + ADP + proton + hydrogenphosphate  (cytoplasm)
   Genes: BLT79_RS13665 and BLT79_RS13670

11. phosphoribosylaminoimidazolesuccinocarboxamide synthase, EC 6.3.2.6
   5-amino-1-(5-phospho-D-ribosyl)imidazole-4-carboxylate + L-aspartate + ATP → (S)-2-[5-Amino-1-(5-phospho-D-ribosyl)imidazole-4-carboxamido]succinate + ADP + proton + hydrogenphosphate  (cytoplasm)
   Genes: BLT79_RS13675

12. GAR transformylase-T, EC 2.1.2.-
   ATP + Formate + N1-(5-Phospho-D-ribosyl)glycinamide → ADP + N2-Formyl-N1-(5-phospho-D-ribosyl)glycinamide + proton + hydrogenphosphate  (cytoplasm)
   Genes: BLT79_RS10550

Subsystem: Purine synthesis